Ribosome 30S subunit in Eubacterium eligens ATCC 27750

Genome GCF_000146185.1 (Clostridia); 20 of 21 orthologous groups present.

- RpsA, Ribosomal protein S1 (COG0539): EUBELI_RS04485 (WP_022098514.1, 363 aa)
- RpsB, Ribosomal protein S2 (COG0052): EUBELI_RS04060 (WP_022097321.1, 242 aa)
- RpsC, Ribosomal protein S3 (COG0092): EUBELI_RS01470 (WP_012738578.1, 225 aa)
- RpsD, Ribosomal protein S4 or related protein (COG0522): EUBELI_RS01575 (WP_012738598.1, 197 aa)
- RpsE, Ribosomal protein S5 (COG0098): EUBELI_RS01525 (WP_022097708.1, 169 aa)
- RpsF, Ribosomal protein S6 (COG0360): EUBELI_RS09400 (WP_012740177.1, 95 aa)
- RpsG, Ribosomal protein S7 (COG0049): EUBELI_RS01375 (WP_012738559.1, 156 aa)
- RpsH, Ribosomal protein S8 (COG0096): EUBELI_RS01510 (WP_041687891.1, 133 aa)
- RpsI, Ribosomal protein S9 (COG0103): EUBELI_RS01615 (WP_012738606.1, 134 aa)
- RpsJ, Ribosomal protein S10 (COG0051): EUBELI_RS01435 (WP_012738571.1, 104 aa)
- RpsK, Ribosomal protein S11 (COG0100): EUBELI_RS01570 (WP_012738597.1, 131 aa)
- RpsL, Ribosomal protein S12 (COG0048): EUBELI_RS01370 (WP_041687887.1, 139 aa)
- RpsM, Ribosomal protein S13 (COG0099): EUBELI_RS01565 (WP_012738596.1, 124 aa)
- RpsN, Ribosomal protein S14 (COG0199): EUBELI_RS01505 (WP_012738585.1, 61 aa)
- RpsO, Ribosomal protein S15P/S13E (COG0184): EUBELI_RS04320 (WP_012739137.1, 88 aa)
- RpsP, Ribosomal protein S16 (COG0228): EUBELI_RS05080 (WP_012739288.1, 81 aa)
- RpsQ, Ribosomal protein S17 (COG0186): EUBELI_RS01485 (WP_012738581.1, 85 aa)
- RpsR, Ribosomal protein S18 (COG0238): EUBELI_RS09390 (WP_012740175.1, 87 aa)
- RpsS, Ribosomal protein S19 (COG0185): EUBELI_RS01460 (WP_012738576.1, 91 aa)
- RpsT, Ribosomal protein S20 (COG0268): EUBELI_RS05845 (WP_041688124.1, 87 aa)
Not found in this genome: RpsU (COG0828)
